Phospholipid metabolism in Thermosipho japonicus

Class: Lipid metabolism. Proteins placed by automatic annotation (unreviewed entries).

Member: acyl phosphate:glycerol-3-phosphate acyltransferase (EC 2.3.1.275). Genes: plsY (HNP65_001316, A0A841GNW3)
  an acyl phosphate + sn-glycerol 3-phosphate = a 1-acyl-sn-glycero-3-phosphate + phosphate [RHEA:34075]
Member: phosphate acyltransferase (EC 2.3.1.274). Genes: plsX (HNP65_001055, A0A841GJS7)
  a fatty acyl-[ACP] + phosphate = an acyl phosphate + holo-[ACP] [RHEA:42292]
